Peptidyl-diphthamide biosynthesis in Chaetorhynchus papuensis

Class: Protein modification. Proteins placed by automatic annotation (unreviewed entries).

Member: diphthine--ammonia ligase (EC 6.3.1.14). Genes: Dph6 (CHAPAP_R10683, A0A7K8I9P0)
  diphthine-[translation elongation factor 2] + NH4(+) + ATP = diphthamide-[translation elongation factor 2] + AMP + diphosphate + H(+) [RHEA:19753]
Member: 2-(3-amino-3-carboxypropyl)histidine synthase (EC 2.5.1.108). Genes: Dph1 (CHAPAP_R04622, A0A7K8IKB1)
  L-histidyl-[translation elongation factor 2] + S-adenosyl-L-methionine = 2-[(3S)-amino-3-carboxypropyl]-L-histidyl-[translation elongation factor 2] + S-methyl-5'-thioadenosine + H(+) [RHEA:36783]
Member: diphthine methyl ester synthase (EC 2.1.1.314). Genes: Dph5 (CHAPAP_R05402, A0A7K8IZ66)
  2-[(3S)-amino-3-carboxypropyl]-L-histidyl-[translation elongation factor 2] + 4 S-adenosyl-L-methionine = diphthine methyl ester-[translation elongation factor 2] + 4 S-adenosyl-L-homocysteine + 3 H(+) [RHEA:42652]
Other members. Genes: Dph2 (CHAPAP_R04476, A0A7K8JDT8)
